Cobalamin transport and metabolism - Pseudomonas kielensis
KEGG pathway pkj04980
Organism: Pseudomonas kielensis (Prokaryotes > Bacteria > other Gammaproteobacteria > Pseudomonas)
Genes are placed on KEGG's reference pathway by orthology. The organism may not use every step.
Class: Organismal Systems > Digestive system

Interactions and regulation (reference wiring, genes placed by orthology)
- Q1W70_16420 [MMAB] activates Cob(II)alamin by binding.

Genes
- Q1W70_16420: cob(I)yrinic acid a,c-diamide adenosyltransferase [K00798; EC 2.5.1.17]
- metH (Q1W70_26735): methionine synthase [K00548; EC 2.1.1.13]
